A KEGG organism pathway
Organism: Dokdonia sp. 4H-3-7-5 (Prokaryotes > Bacteria > Bacteroidota > Dokdonia)
The steps and any description are KEGG's general ones. This genome's genes are matched to them by orthology.

## Interactions and regulation (reference wiring, genes placed by orthology)
* Key: -> activation, -| inhibition, => induced expression, =| repressed expression, --- binding, -+- dissociation, ..> indirect effect, -/- lost interaction, ... state change.
* Krodi_2545 [lpxA] -> KDO2-lipid A

## Genes
* Krodi_0078: cell wall hydrolase/autolysin [K01448; EC 3.5.1.28]
* Krodi_0185: HtrA2 peptidase [K04771; EC 3.4.21.107]
* Krodi_0170: Peptidylprolyl isomerase [K03767; EC 5.2.1.8]
* Krodi_2280: peptidyl-prolyl cis-trans isomerase cyclophilin type [K03767; EC 5.2.1.8]
* Krodi_1596: outer membrane efflux protein [K12340]
* Krodi_1691: outer membrane efflux protein [K12340]
* Krodi_2545: acyl-(acyl-carrier-protein)--UDP-N-acetylglucosamine O-acyltransferase [K00677; EC 2.3.1.129]

The pathway described above: Cationic antimicrobial peptide (CAMP) resistance - Dokdonia sp. 4H-3-7-5
KEGG pathway kdi01503
Class: Human Diseases > Drug resistance: antimicrobial
